3',5'-cyclic AMP degradation in Chloropsis hardwickii

Class: Purine metabolism. Proteins placed by automatic annotation (unreviewed entries).

Sub-pathway: AMP from 3',5'-cyclic AMP
Step 1 of 1: 3',5'-cyclic-AMP phosphodiesterase (EC 3.1.4.53). Genes: Pde4d (CHLHAR_R14026, A0A850VAR6)
  3',5'-cyclic AMP + H2O = AMP + H(+) [RHEA:25277]
